Glycolysis/gluconeogenesis in uncultured Anaerotruncus sp ERR1022410
Subsystem of AGORA2 uncultured Anaerotruncus sp ERR1022410, a genome-scale metabolic model of uncultured Anaerotruncus sp ERR1022410, version 2.01. It holds 36 reactions and 53 genes.

1. 6-phospho-beta-glucosidase (6PHBG), EC 3.2.1.86
   H2O + Salicin 6-phosphate → 2-(Hydroxymethyl)phenol + D-Glucose 6-phosphate  (cytosol)
   Genes: uncultured_Anaerotruncus_sp_ERR1022410.RAST.CDS.5613

2. Glucose-6-Phosphate Isomerase (PGI), EC 5.3.1.9
   D-Glucose 6-phosphate ⇌ D-Fructose 6-phosphate  (cytosol)
   Genes: uncultured_Anaerotruncus_sp_ERR1022410.RAST.CDS.578 or uncultured_Anaerotruncus_sp_ERR1022410.RAST.CDS.7258

3. beta-D-Glucose 6-phosphate ketol-isomerase (G6PI3), EC 5.3.1.9
   beta-D-glucose 6-phosphate ⇌ D-Fructose 6-phosphate  (cytosol)
   Genes: uncultured_Anaerotruncus_sp_ERR1022410.RAST.CDS.7258 or uncultured_Anaerotruncus_sp_ERR1022410.RAST.CDS.578

4. Phosphofructokinase (PFK), EC 2.7.1.11
   ATP + D-Fructose 6-phosphate → ADP + D-Fructose 1,6-bisphosphate + H+  (cytosol)
   Genes: uncultured_Anaerotruncus_sp_ERR1022410.RAST.CDS.1997 or uncultured_Anaerotruncus_sp_ERR1022410.RAST.CDS.981 or uncultured_Anaerotruncus_sp_ERR1022410.RAST.CDS.1336 or uncultured_Anaerotruncus_sp_ERR1022410.RAST.CDS.7650 or uncultured_Anaerotruncus_sp_ERR1022410.RAST.CDS.2177 or uncultured_Anaerotruncus_sp_ERR1022410.RAST.CDS.1252

5. Fructose-Bisphosphate Aldolase (FBA), EC 4.1.2.13
   D-Fructose 1,6-bisphosphate ⇌ Dihydroxyacetone phosphate + Glyceraldehyde 3-phosphate  (cytosol)
   Genes: (uncultured_Anaerotruncus_sp_ERR1022410.RAST.CDS.2017 or uncultured_Anaerotruncus_sp_ERR1022410.RAST.CDS.6001) or (uncultured_Anaerotruncus_sp_ERR1022410.RAST.CDS.4454 or uncultured_Anaerotruncus_sp_ERR1022410.RAST.CDS.1332)

6. Triose-Phosphate Isomerase (TPI), EC 5.3.1.1
   Dihydroxyacetone phosphate ⇌ Glyceraldehyde 3-phosphate  (cytosol)
   Genes: uncultured_Anaerotruncus_sp_ERR1022410.RAST.CDS.1606 or uncultured_Anaerotruncus_sp_ERR1022410.RAST.CDS.903 or uncultured_Anaerotruncus_sp_ERR1022410.RAST.CDS.6465

7. Glyceraldehyde-3-Phosphate Dehydrogenase (GAPD), EC 1.2.1.12, 1.2.1.59
   Glyceraldehyde 3-phosphate + NAD+ + phosphate ⇌ 3-Phospho-D-glyceroyl phosphate + H+ + NADH  (cytosol)
   Genes: uncultured_Anaerotruncus_sp_ERR1022410.RAST.CDS.6034 or uncultured_Anaerotruncus_sp_ERR1022410.RAST.CDS.2648

8. Phosphoglycerate Kinase (PGK), EC 2.7.2.3
   3-Phospho-D-glycerate + ATP ⇌ 3-Phospho-D-glyceroyl phosphate + ADP  (cytosol)
   Genes: uncultured_Anaerotruncus_sp_ERR1022410.RAST.CDS.2731 or uncultured_Anaerotruncus_sp_ERR1022410.RAST.CDS.6463

9. Fructose-Bisphosphatase (FBP), EC 3.1.3.11
   D-Fructose 1,6-bisphosphate + H2O → D-Fructose 6-phosphate + phosphate  (cytosol)
   Genes: uncultured_Anaerotruncus_sp_ERR1022410.RAST.CDS.4831 or uncultured_Anaerotruncus_sp_ERR1022410.RAST.CDS.7728

10. Phosphoglucomutase (PGMT), EC 5.4.2.2, 5.4.2.5, 5.4.2.8
   D-Glucose 1-phosphate ⇌ D-Glucose 6-phosphate  (cytosol)
   Genes: uncultured_Anaerotruncus_sp_ERR1022410.RAST.CDS.830

11. Salicin 6 phosphate glucohydrolase (6PHBG2), EC 3.2.1.86
   H2O + Salicin 6-phosphate → 2-(Hydroxymethyl)phenol + beta-D-glucose 6-phosphate  (cytosol)
   Genes: uncultured_Anaerotruncus_sp_ERR1022410.RAST.CDS.5613

12. phosphoglucomutase (PGMT2), EC 5.4.2.2
   beta D-Glucose 1-phosphate ⇌ beta-D-glucose 6-phosphate  (cytosol)
   Genes: uncultured_Anaerotruncus_sp_ERR1022410.RAST.CDS.2098

13. Arbutin 6-phosphate glucohydrolase (AB6PGH), EC 3.2.1.86
   Arbutin 6-phosphate + H2O → D-Glucose 6-phosphate + Hydroquinone  (cytosol)
   Genes: uncultured_Anaerotruncus_sp_ERR1022410.RAST.CDS.5613

14. Arbutin 6-phosphate glucohydrolase (AB6PGH2), EC 3.2.1.86
   Arbutin 6-phosphate + H2O → beta-D-glucose 6-phosphate + Hydroquinone  (cytosol)
   Genes: uncultured_Anaerotruncus_sp_ERR1022410.RAST.CDS.5613

15. alcohol dehydrogenase (ethanol) (ALCD2x), EC 1.1.1.1, 1.1.1.71
   Ethanol + NAD+ ⇌ Acetaldehyde + H+ + NADH  (cytosol)
   Genes: uncultured_Anaerotruncus_sp_ERR1022410.RAST.CDS.6418 or uncultured_Anaerotruncus_sp_ERR1022410.RAST.CDS.780

16. Aldehyde Dehydrogenase (Acetaldehyde, NAD) (ALDD2x), EC 1.2.1.3, 1.2.1.5
   Acetaldehyde + H2O + NAD+ → Acetate + 2 H+ + NADH  (cytosol)
   Genes: uncultured_Anaerotruncus_sp_ERR1022410.RAST.CDS.5098

17. Acetyl Coenzyme A Synthetase (ACS), EC 6.2.1.1
   Acetate + ATP + CoA → Acetyl-CoA + AMP + Diphosphate  (cytosol)
   Genes: uncultured_Anaerotruncus_sp_ERR1022410.RAST.CDS.7573 or uncultured_Anaerotruncus_sp_ERR1022410.RAST.CDS.5071 or uncultured_Anaerotruncus_sp_ERR1022410.RAST.CDS.871

18. Aldehyde Dehydrogenase (Acetaldehyde, NADP) (ALDD2y), EC 1.2.1.-, 1.2.1.4, 1.2.1.5
   Acetaldehyde + H2O + NADP+ → Acetate + 2 H+ + NADPH  (cytosol)
   Genes: uncultured_Anaerotruncus_sp_ERR1022410.RAST.CDS.4690

19. aldehyde dehydrogenase D glyceraldehyde NAD (ALDD8x)
   D-Glyceraldehyde + H2O + NAD+ → D-glycerate + 2 H+ + NADH  (cytosol)
   Genes: uncultured_Anaerotruncus_sp_ERR1022410.RAST.CDS.5098

20. 6-phospho-beta-glucosidase (BGLA1), EC 3.2.1.86
   6-Phospho-beta-D-glucosyl-(1,4)-D-glucose + H2O → D-Glucose 6-phosphate + D-glucose  (cytosol)
   Genes: uncultured_Anaerotruncus_sp_ERR1022410.RAST.CDS.5613

21. aldose 1-epimerase (glucose), reversible (GALM1r), EC 5.1.3.3
   beta D-glucose ⇌ D-glucose  (cytosol)
   Genes: uncultured_Anaerotruncus_sp_ERR1022410.RAST.CDS.338 or uncultured_Anaerotruncus_sp_ERR1022410.RAST.CDS.2948 or uncultured_Anaerotruncus_sp_ERR1022410.RAST.CDS.335

22. Enolase (ENO), EC 4.2.1.11
   D-Glycerate 2-phosphate ⇌ H2O + Phosphoenolpyruvate  (cytosol)
   Genes: uncultured_Anaerotruncus_sp_ERR1022410.RAST.CDS.845 or uncultured_Anaerotruncus_sp_ERR1022410.RAST.CDS.7692

23. Pyruvate Kinase (PYK), EC 2.7.1.40
   ADP + H+ + Phosphoenolpyruvate → ATP + Pyruvate  (cytosol)
   Genes: uncultured_Anaerotruncus_sp_ERR1022410.RAST.CDS.1970 or uncultured_Anaerotruncus_sp_ERR1022410.RAST.CDS.7992

24. L-Lactate Dehydrogenase (LDH_L), EC 1.1.1.27
   L-lactate + NAD+ ⇌ H+ + NADH + Pyruvate  (cytosol)
   Genes: uncultured_Anaerotruncus_sp_ERR1022410.RAST.CDS.4907 or uncultured_Anaerotruncus_sp_ERR1022410.RAST.CDS.7597

25. Pyruvate,phosphate dikinase. (PPDK), EC 2.7.9.1
   ATP + phosphate + Pyruvate → AMP + H+ + Phosphoenolpyruvate + Diphosphate  (cytosol)
   Genes: uncultured_Anaerotruncus_sp_ERR1022410.RAST.CDS.4958 or uncultured_Anaerotruncus_sp_ERR1022410.RAST.CDS.2094

26. GTP:Pyruvate O2-Phosphotransferase (r0122), EC 2.7.1.40
   GDP + H+ + Phosphoenolpyruvate → GTP + Pyruvate  (cytosol)
   Genes: uncultured_Anaerotruncus_sp_ERR1022410.RAST.CDS.7992 or uncultured_Anaerotruncus_sp_ERR1022410.RAST.CDS.1970

27. CTP:Pyruvate O2-Phosphotransferase (r0153), EC 2.7.1.40
   CDP + H+ + Phosphoenolpyruvate → CTP + Pyruvate  (cytosol)
   Genes: uncultured_Anaerotruncus_sp_ERR1022410.RAST.CDS.1970 or uncultured_Anaerotruncus_sp_ERR1022410.RAST.CDS.7992

28. UTP:Pyruvate O2-Phosphotransferase (r0165), EC 2.7.1.40
   H+ + Phosphoenolpyruvate + UDP → Pyruvate + UTP  (cytosol)
   Genes: uncultured_Anaerotruncus_sp_ERR1022410.RAST.CDS.7992 or uncultured_Anaerotruncus_sp_ERR1022410.RAST.CDS.1970

29. DATP:Pyruvate O2-Phosphotransferase (r0280), EC 2.7.1.40
   dADP + H+ + Phosphoenolpyruvate → dATP + Pyruvate  (cytosol)
   Genes: uncultured_Anaerotruncus_sp_ERR1022410.RAST.CDS.1970 or uncultured_Anaerotruncus_sp_ERR1022410.RAST.CDS.7992

30. DATP:Pyruvate O2-Phosphotransferase (r0413), EC 2.7.1.40
   dGDP + H+ + Phosphoenolpyruvate → dGTP + Pyruvate  (cytosol)
   Genes: uncultured_Anaerotruncus_sp_ERR1022410.RAST.CDS.7992 or uncultured_Anaerotruncus_sp_ERR1022410.RAST.CDS.1970

31. fructose-1-phosphate kinase (FRUK), EC 2.7.1.56
   ATP + D-Fructose 1-phosphate → ADP + D-Fructose 1,6-bisphosphate + H+  (cytosol)
   Genes: uncultured_Anaerotruncus_sp_ERR1022410.RAST.CDS.7333

32. glucose-1-phosphate adenylyltransferase (GLGC), EC 2.7.7.27
   ATP + D-Glucose 1-phosphate + H+ → ADP alpha-D-glucoside(2-) + Diphosphate  (cytosol)
   Genes: uncultured_Anaerotruncus_sp_ERR1022410.RAST.CDS.5154 and uncultured_Anaerotruncus_sp_ERR1022410.RAST.CDS.5153

33. pyruvate dehydrogenase (dihydrolipoamide dehydrogenase) (PDHc), EC 1.8.1.4
   dihydrolipoamide + NAD+ → H+ + lipoamide + NADH  (cytosol)
   Genes: uncultured_Anaerotruncus_sp_ERR1022410.RAST.CDS.7858 or uncultured_Anaerotruncus_sp_ERR1022410.RAST.CDS.2750

34. Phosphoenolpyruvate Carboxykinase (GTP) (PEPCK), EC 4.1.1.32
   GTP + Oxaloacetate → CO2 + GDP + Phosphoenolpyruvate  (cytosol)
   Genes: uncultured_Anaerotruncus_sp_ERR1022410.RAST.CDS.8262

35. Phosphofructokinase (PFK_2), EC 2.7.1.11
   ATP + D-Tagatose 6-phosphate → ADP + H+ + D-Tagatose 1,6-biphosphate  (cytosol)
   Genes: uncultured_Anaerotruncus_sp_ERR1022410.RAST.CDS.1336 or uncultured_Anaerotruncus_sp_ERR1022410.RAST.CDS.1997 or uncultured_Anaerotruncus_sp_ERR1022410.RAST.CDS.981 or uncultured_Anaerotruncus_sp_ERR1022410.RAST.CDS.1252 or uncultured_Anaerotruncus_sp_ERR1022410.RAST.CDS.7650 or uncultured_Anaerotruncus_sp_ERR1022410.RAST.CDS.2177

36. Phosphoglycerate Mutase (PGM), EC 5.4.2.1, 5.4.2.11, 5.4.2.12
   D-Glycerate 2-phosphate ⇌ 3-Phospho-D-glycerate  (cytosol)
   Genes: (uncultured_Anaerotruncus_sp_ERR1022410.RAST.CDS.6466 or uncultured_Anaerotruncus_sp_ERR1022410.RAST.CDS.1831) or (uncultured_Anaerotruncus_sp_ERR1022410.RAST.CDS.4452 or uncultured_Anaerotruncus_sp_ERR1022410.RAST.CDS.7694 or uncultured_Anaerotruncus_sp_ERR1022410.RAST.CDS.1333)